Nicotinate and nicotinamide metabolism in Zea mays
Subsystem of Path2Models BMID000000140835, a genome-scale metabolic model of Zea mays. It holds 17 reactions and 14 genes.
The model assigns no subsystems; reactions are grouped by the KEGG pathway of their KEGG reaction, so a group may be only a fragment of its pathway. Arrows are two-way because the pipeline did not curate directions.

1. L-aspartate:oxygen oxidoreductase (MNXR55085_i), EC 1.4.3.16
   H(+) + hydrogen peroxide + Iminoaspartate ⇌ dioxygen + L-aspartate(1-)  (intracellular)
   Genes: LOC100279867

2. L-aspartate:NADP+ oxidoreductase (deaminating) (MNXR60407_i), EC 1.4.1.21
   H(+) + H(+) + Iminoaspartate + NADPH ⇌ L-aspartate(1-) + NADP(+)  (intracellular)
   Genes: LOC100279867

3. L-aspartate:NAD+ oxidoreductase (deaminating) (MNXR55081_i), EC 1.4.1.21
   H(+) + H(+) + NADH(2-) + Iminoaspartate ⇌ L-aspartate(1-) + NAD(+)  (intracellular)
   Genes: LOC100279867

4. Deamido-NAD+:L-glutamine amido-ligase (AMP-forming) (MNXR33034_i), EC 6.3.1.5, 6.3.5.1
   H2O + ATP + deamido-NAD(2-) + L-glutamine zwitterion ⇌ H(+) + diphosphate(3-) + AMP + NAD(+) + L-glutamate  (intracellular)
   Genes: LOC100501566

5. NAD+ phosphohydrolase (MNXR3745_i), EC 3.6.1.22, 3.6.1.9, 6.5.1.2
   H2O + NAD(+) ⇌ 2 H(+) + AMP + beta-nicotinamide D-ribonucleotide  (intracellular)
   Genes: LOC100283048

6. ATP:nicotinamide-nucleotide adenylyltransferase (MNXR3827_i), EC 2.7.7.1, 2.7.7.18
   H(+) + ATP + beta-nicotinamide D-ribonucleotide ⇌ diphosphate(3-) + NAD(+)  (intracellular)
   Genes: LOC100284011

7. ATP:NAD+ 2'-phosphotransferase (MNXR3759_i), EC 2.7.1.23
   H(+) + NADP(+) + ADP ⇌ ATP + NAD(+)  (intracellular)
   Genes: LOC100281602 or LOC100285591

8. deamido-NAD+:ammonia ligase (AMP-forming) (MNXR3769_i), EC 6.3.1.5, 6.3.5.1
   H(+) + diphosphate(3-) + AMP + NAD(+) ⇌ NH4(+) + ATP + deamido-NAD(2-)  (intracellular)
   Genes: LOC100501566

9. Deamino-NAD+ nucleotidohydrolase (MNXR1659_i), EC 3.6.1.22, 3.6.1.9
   H2O + deamido-NAD(2-) ⇌ 2 H(+) + AMP + nicotinate beta-D-ribonucleotide  (intracellular)
   Genes: LOC100283048

10. Nicotinate-nucleotide:pyrophosphate phosphoribosyltransferase (carboxylating) (MNXR55770_i), EC 2.4.2.19
   2 H(+) + 5-phosphoribosyl diphosphate + quinolinate(2-) ⇌ diphosphate(3-) + CO(2) + nicotinate beta-D-ribonucleotide  (intracellular)
   Genes: LOC100382929

11. Nicotinate D-ribonucleotide phosphohydrolase (MNXR3870_i), EC 3.1.3.5
   nicotinate beta-D-ribonucleotide + H2O ⇌ beta-D-ribosylnicotinate + phosphate  (intracellular)
   Genes: LOC100280755 or LOC100284093 or LOC100284704

12. nicotinate D-ribonucleoside ribohydrolase (MNXR61326_i), EC 3.2.2.3
   H(+) + nicotinate + beta-D-ribose ⇌ beta-D-ribosylnicotinate + H2O  (intracellular)
   Genes: LOC100282231 or LOC542168

13. ATP:nicotinamide-nucleotide adenylyltransferase (MNXR3836_i), EC 2.7.7.1, 2.7.7.18
   H(+) + nicotinate beta-D-ribonucleotide + ATP ⇌ diphosphate(3-) + deamido-NAD(2-)  (intracellular)
   Genes: LOC100284011

14. Nicotinate D-ribonucleotide:diphosphate phosphoribosyltransferase (MNXR55749_i), EC 2.4.2.11
   H(+) + nicotinate + 5-phosphoribosyl diphosphate ⇌ diphosphate(3-) + nicotinate beta-D-ribonucleotide  (intracellular)
   Genes: LOC100274271 or LOC100286133

15. NADPH:NAD+ oxidoreductase (MNXR3771_i), EC 1.6.1.1, 1.6.1.2
   NADPH + NAD(+) ⇌ NADH(2-) + NADP(+)  (intracellular)
   Genes: LOC100281602 or LOC100285591

16. Nicotinamide ribonucleotide phosphohydrolase (MNXR15016_i), EC 3.1.3.5
   H2O + beta-nicotinamide D-ribonucleotide ⇌ beta-nicotinamide D-riboside + phosphate  (intracellular)
   Genes: LOC100280755 or LOC100284093 or LOC100284704

17. N-ribosylnicotinamide ribohydrolase (MNXR56074_i), EC 3.2.2.1, 3.2.2.3
   H(+) + nicotinamide + beta-D-ribose ⇌ beta-nicotinamide D-riboside + H2O  (intracellular)
   Genes: LOC100282231 or LOC542168

Genes: LOC100283048, LOC100279867, LOC100382929, LOC100280755, LOC100284093, LOC100284704, LOC100284011, LOC100501566, LOC100274271, LOC100286133, LOC100281602, LOC100285591, LOC100282231, LOC542168